A KEGG organism pathway
Organism: Pseudomonas sp. StFLB209 (Prokaryotes > Bacteria > other Gammaproteobacteria > Pseudomonas)
Derived from the reference map by orthology, which does not show that the pathway is active here.

Reactions:
Feruloyl-CoA => 4-Hydroxy-3-methoxyphenyl-beta-hydroxypropanoyl-CoA. Feruloyl-CoA + H2O <=> 4-Hydroxy-3-methoxyphenyl-beta-hydroxypropanoyl-CoA (R05772, EC 4.1.2.61). Catalysed by feruloyl-CoA hydratase/lyase: paaG (PSCI_1563).
4-Hydroxy-3-methoxyphenyl-beta-hydroxypropanoyl-CoA <=> 4-Hydroxy-3-methoxy-benzaldehyde + Acetyl-CoA (R05773, EC 4.1.2.61). Catalysed by feruloyl-CoA hydratase/lyase: paaG.

The pathway described above: Biosynthesis of various alkaloids - Pseudomonas sp. StFLB209
KEGG pathway pses00996
Class: Metabolism > Biosynthesis of other secondary metabolites
